L-phenylalanine degradation in Nonlabens tegetincola

Class: Amino-acid degradation. Proteins placed by automatic annotation (unreviewed entries).

Other members. Genes: JCM19294_951 (A0A090Q357)
